Isopentenyl diphosphate biosynthesis via DXP pathway in Nocardia ignorata

Class: Isoprenoid biosynthesis. Proteins placed by automatic annotation (unreviewed entries).

Sub-pathway: isopentenyl diphosphate from 1-deoxy-D-xylulose 5-phosphate
Step 1 of 6: 1-deoxy-D-xylulose-5-phosphate reductoisomerase (EC 1.1.1.267). Genes: dxr (DFR75_101816, A0A4R6PTZ3)
  2-C-methyl-D-erythritol 4-phosphate + NADP(+) = 1-deoxy-D-xylulose 5-phosphate + NADPH + H(+) [RHEA:13717]
Step 2 of 6: 2-C-methyl-D-erythritol 4-phosphate cytidylyltransferase (EC 2.7.7.60). Genes: ispD (DFR75_10297, A0A4R6PNS3)
  2-C-methyl-D-erythritol 4-phosphate + CTP + H(+) = 4-CDP-2-C-methyl-D-erythritol + diphosphate [RHEA:13429]
Step 3 of 6: 4-(cytidine 5'-diphospho)-2-C-methyl-D-erythritol kinase (EC 2.7.1.148). Genes: ispE (DFR75_1011635, A0A4R6PVB4)
  4-CDP-2-C-methyl-D-erythritol + ATP = 4-CDP-2-C-methyl-D-erythritol 2-phosphate + ADP + H(+) [RHEA:18437]
Step 4 of 6: 2-C-methyl-D-erythritol 2,4-cyclodiphosphate synthase (EC 4.6.1.12). Genes: ispF (DFR75_10298, A0A4R6PLM7)
  4-CDP-2-C-methyl-D-erythritol 2-phosphate = 2-C-methyl-D-erythritol 2,4-cyclic diphosphate + CMP [RHEA:23864]
Step 5 of 6: (E)-4-hydroxy-3-methylbut-2-enyl-diphosphate synthase (flavodoxin) (EC 1.17.7.3). Genes: ispG (DFR75_101814, A0A4R6PSA5)
  (2E)-4-hydroxy-3-methylbut-2-enyl diphosphate + oxidized [flavodoxin] + H2O + 2 H(+) = 2-C-methyl-D-erythritol 2,4-cyclic diphosphate + reduced [flavodoxin] [RHEA:43604]
Step 6 of 6: 4-hydroxy-3-methylbut-2-enyl diphosphate reductase (EC 1.17.7.4). Genes: ispH (DFR75_1011503, A0A4R6PVM1)
  dimethylallyl diphosphate + 2 oxidized [2Fe-2S]-[ferredoxin] + H2O = (2E)-4-hydroxy-3-methylbut-2-enyl diphosphate + 2 reduced [2Fe-2S]-[ferredoxin] + 2 H(+) [RHEA:24825]
  isopentenyl diphosphate + 2 oxidized [2Fe-2S]-[ferredoxin] + H2O = (2E)-4-hydroxy-3-methylbut-2-enyl diphosphate + 2 reduced [2Fe-2S]-[ferredoxin] + 2 H(+) [RHEA:24488]
